Organism: Hordeum vulgare
Source: MapMan bin assignment (PLAZA 5.0)

Genes assigned to this bin (3):
- Horvu_MOREX_4H01G539200
- Horvu_MOREX_5H01G088900
- Horvu_MOREX_3H01G283400

MapMan bin: RNA processing > pre-mRNA splicing > U1/U2/U4/U5-associated Sm accessory ribonucleoprotein complex > component Sm-D3
Identifier: 16.2.2.4
Parent bin: RNA processing > pre-mRNA splicing > U1/U2/U4/U5-associated Sm accessory ribonucleoprotein complex
